Bile acid metabolism in Photobacterium damselae subsp damselae CIP 102761
Subsystem of AGORA2 Photobacterium damselae subsp damselae CIP 102761, a genome-scale metabolic model of Photobacterium damselae subsp damselae CIP 102761, version 2.01. It holds 3 reactions.
Reactions are grouped by the subsystem they have in other AGORA2 strains.

- glycochenodeoxycholate + H2O → chenodeoxycholate + Glycine + H+ in the periplasm. Glycochenodeoxycholate hydrolysis by bile salt hydrolase (EC 3.5.1.24), periplasmatic, no gene assigned.
- H2O + taurochenodeoxycholate → chenodeoxycholate + H+ + Taurine in the periplasm. Taurochenodeoxycholate hydrolysis by bile salt hydrolase (EC 3.5.1.24, EC 3.5.1.74), periplasmatic, no gene assigned.
- H2O + taurocholate → Cholate + H+ + Taurine in the periplasm. Taurocholate hydrolysis by bile salt hydrolase (EC 3.5.1.24), periplasmatic, no gene assigned.